Phospholipid metabolism in Chromobacterium violaceum

Class: Lipid metabolism. Proteins placed by automatic annotation (unreviewed entries).

Member: acyl phosphate:glycerol-3-phosphate acyltransferase (EC 2.3.1.275). Genes: plsY (CBW21_07380, A0A1R0MWN6)
  an acyl phosphate + sn-glycerol 3-phosphate = a 1-acyl-sn-glycero-3-phosphate + phosphate [RHEA:34075]
Member: phosphate acyltransferase (EC 2.3.1.274). Genes: plsX (CBW21_20665, A0A202B324)
  a fatty acyl-[ACP] + phosphate = an acyl phosphate + holo-[ACP] [RHEA:42292]
